Chromatin organisation > post-translational histone modification > histone lysine methylation > class-I histone methyltransferase activities > PRC2 histone methylation complex > associated protein factors > histone H3 methylation reader (PWO)
Cardamine hirsuta, MapMan bin assignment (PLAZA 5.0)

Identifier: 12.3.3.2.1.2.6
Parent bin: Chromatin organisation > post-translational histone modification > histone lysine methylation > class-I histone methyltransferase activities > PRC2 histone methylation complex > associated protein factors

Genes assigned to this bin (3):
- CARHR041900
- CARHR077160
- CARHR097200
